Organism: Secale cereale
Source: MapMan bin assignment (PLAZA 5.0)

Genes assigned to this bin (2):
- GWHGASIY035305
- GWHGASIY042653

MapMan bin: Phytohormone action > jasmonic acid > biosynthesis > OPC-8:CoA oxidase (ACX1)
Identifier: 11.7.1.8
Parent bin: Phytohormone action > jasmonic acid > biosynthesis
